Alanine, aspartate and glutamate metabolism - Rugosibacter aromaticivorans
KEGG pathway rbu00250
Organism: Rugosibacter aromaticivorans (Prokaryotes > Bacteria > Betaproteobacteria > Rugosibacter)
Derived from the reference map by orthology, which does not show that the pathway is active here.
Class: Metabolism > Amino acid metabolism

## GABA (gamma-Aminobutyrate) shunt (module M00027, partly present)
1. L-Glutamate => 4-Aminobutanoate. Reaction R00261. No gene is listed for this step.
2. 4-Aminobutanoate <=> Succinate semialdehyde. 4-Aminobutanoate + 2-Oxoglutarate <=> Succinate semialdehyde + L-Glutamate (R01648, EC 2.6.1.19). Catalysed by 4-aminobutyrate aminotransferase / (S)-3-amino-2-methylpropionate transaminase / 5-aminovalerate transaminase: PG1C_03485.
3. Succinate semialdehyde => Succinate. Succinate semialdehyde + NAD+ + H2O <=> Succinate + NADH + H+ (R00713, EC 1.2.1.16). Catalysed by succinate-semialdehyde dehydrogenase / glutarate-semialdehyde dehydrogenase: PG1C_03610. Alternatively: Succinate semialdehyde + NADP+ + H2O <=> Succinate + NADPH + H+ (R00714, EC 1.2.1.16, 1.2.1.79). Catalysed by succinate-semialdehyde dehydrogenase / glutarate-semialdehyde dehydrogenase: PG1C_03610.

## Further reactions
  L-Glutamate <=> Ammonia + 2-Oxoglutarate. L-Glutamate + NADP+ + H2O <=> 2-Oxoglutarate + Ammonia + NADPH + H+ (R00248, EC 1.4.1.13). Catalysed by glutamate synthase (NADPH) large chain: PG1C_12755; glutamate synthase (NADPH) small chain: gltD (PG1C_12750).
  L-Glutamine + 2-Oxoglutarate => L-Glutamate. 2 L-Glutamate + NADP+ <=> L-Glutamine + 2-Oxoglutarate + NADPH + H+ (R00114, EC 1.4.1.13). Catalysed by glutamate synthase (NADPH) large chain: PG1C_12755; glutamate synthase (NADPH) small chain: gltD.
  L-Glutamate => L-Glutamine. ATP + L-Glutamate + Ammonia <=> ADP + Orthophosphate + L-Glutamine (R00253, EC 6.3.1.2). Catalysed by glutamine synthetase: PG1C_04610.
  L-Glutamine => Ammonia + L-Glutamate. L-Glutamine + H2O <=> L-Glutamate + Ammonia (R00256, EC 6.3.5.5). Catalysed by carbamoyl-phosphate synthase large subunit: carB (PG1C_08405); carbamoyl-phosphate synthase small subunit: PG1C_08410.
  L-Glutamine => Carbamoyl phosphate. 2 ATP + L-Glutamine + HCO3- + H2O <=> 2 ADP + Orthophosphate + L-Glutamate + Carbamoyl phosphate (R00575, EC 6.3.5.5). Catalysed by carbamoyl-phosphate synthase large subunit: carB; carbamoyl-phosphate synthase small subunit: PG1C_08410.
  L-Glutamine => D-Glucosamine 6-phosphate. L-Glutamine + D-Fructose 6-phosphate <=> L-Glutamate + D-Glucosamine 6-phosphate (R00768, EC 2.6.1.16). Catalysed by glutamine---fructose-6-phosphate transaminase (isomerizing): PG1C_12740.
  L-Glutamine => 5-Phosphoribosylamine. 5-Phosphoribosylamine + Diphosphate + L-Glutamate <=> L-Glutamine + 5-Phospho-alpha-D-ribose 1-diphosphate + H2O (R01072, EC 2.4.2.14). Catalysed by amidophosphoribosyltransferase: PG1C_05505.
  L-Alanine <=> Pyruvate. L-Alanine + 2-Oxoglutarate <=> Pyruvate + L-Glutamate (R00258, EC 2.6.1.2). Catalysed by alanine-synthesizing transaminase: PG1C_11840.
  L-Aspartate => Oxaloacetate. L-Aspartate + H2O + Oxygen <=> Oxaloacetate + Ammonia + Hydrogen peroxide (R00357, EC 1.4.3.16). Catalysed by L-aspartate oxidase: PG1C_07670.
  L-Aspartate => N6-(1,2-Dicarboxyethyl)-AMP. GTP + IMP + L-Aspartate <=> GDP + Orthophosphate + N6-(1,2-Dicarboxyethyl)-AMP (R01135, EC 6.3.4.4). Catalysed by adenylosuccinate synthase: PG1C_11900.
  N6-(1,2-Dicarboxyethyl)-AMP => Fumarate. N6-(1,2-Dicarboxyethyl)-AMP <=> Fumarate + AMP (R01083, EC 4.3.2.2). Catalysed by adenylosuccinate lyase: PG1C_11860.
  L-Aspartate => N-Carbamoyl-L-aspartate. Carbamoyl phosphate + L-Aspartate <=> Orthophosphate + N-Carbamoyl-L-aspartate (R01397, EC 2.1.3.2). Catalysed by aspartate carbamoyltransferase catalytic subunit: pyrB (PG1C_13220).
  L-Aspartate => N-(L-Arginino)succinate. ATP + L-Citrulline + L-Aspartate <=> AMP + Diphosphate + N-(L-Arginino)succinate (R01954, EC 6.3.4.5). Catalysed by argininosuccinate synthase: PG1C_10585.
  N-(L-Arginino)succinate => Fumarate. N-(L-Arginino)succinate <=> Fumarate + L-Arginine (R01086, EC 4.3.2.1). Catalysed by argininosuccinate lyase: PG1C_04025.
